Organism: Trichoderma longibrachiatum ATCC 18648. Proteins placed by automatic annotation (unreviewed entries).

Sub-pathway: L-glutamate from 2-oxoglutarate and L-glutamine (NAD(+) route)
Step 1 of 1: glutamate synthase (NADH) (EC 1.4.1.14). Genes: M440DRAFT_1425158 (A0A2T4BV52)
  2 L-glutamate + NAD(+) = L-glutamine + 2-oxoglutarate + NADH + H(+) [RHEA:13753]

Pathway: L-glutamate biosynthesis via GLT pathway (amino-acid biosynthesis) in Trichoderma longibrachiatum ATCC 18648.
